MapMan bin: External stimuli response > pathogen > effector-triggered immunity (ETI) network > TNL-mediated effector-triggered immunity
Species: Lotus japonicus
Database: MapMan bin assignment (MapMan store resource 543)
Identifier: 26.9.2.1
Parent bin: External stimuli response > pathogen > effector-triggered immunity (ETI) network
Child terms with annotated genes: External stimuli response > pathogen > effector-triggered immunity (ETI) network > TNL-mediated effector-triggered immunity > effector receptor (NLR) (132); External stimuli response > pathogen > effector-triggered immunity (ETI) network > TNL-mediated effector-triggered immunity > regulatory protein (ADR) (2); External stimuli response > pathogen > effector-triggered immunity (ETI) network > TNL-mediated effector-triggered immunity > regulatory protein (NRG) (7); External stimuli response > pathogen > effector-triggered immunity (ETI) network > TNL-mediated effector-triggered immunity > posttranscriptional regulatory protein (FPA) (2)

External stimuli response > pathogen > effector-triggered immunity (ETI) network > TNL-mediated effector-triggered immunity > effector receptor (NLR) (132):
- lotjagi1g1v0027700_lc
- lotjagi1g1v0031600
- lotjagi1g1v0031800_lc
- lotjagi1g1v0032000
- lotjagi1g1v0032100
- lotjagi1g1v0032300
- lotjagi1g1v0032400
- lotjagi1g1v0032500
- lotjagi1g1v0032900
- lotjagi1g1v0033000
- lotjagi1g1v0033200
- lotjagi1g1v0033300
- lotjagi1g1v0033400
- lotjagi1g1v0033600
- lotjagi1g1v0033700
- lotjagi1g1v0038200
- lotjagi1g1v0038600_lc
- lotjagi1g1v0039200_lc
- lotjagi1g1v0039300_lc
- lotjagi1g1v0039700_lc
- lotjagi1g1v0044800
- lotjagi1g1v0045000_lc
- lotjagi1g1v0045100
- lotjagi1g1v0231400
- lotjagi1g1v0233100
- lotjagi1g1v0274700
- lotjagi1g1v0324100
- lotjagi1g1v0456300
- lotjagi1g1v0530700_lc
- lotjagi1g1v0536600_lc
- lotjagi1g1v0537400_lc
- lotjagi1g1v0538000_lc
- lotjagi1g1v0538300_lc
- lotjagi1g1v0541300_lc
- lotjagi1g1v0542100_lc
- lotjagi1g1v0542600_lc
- lotjagi1g1v0542700
- lotjagi1g1v0573000
- lotjagi1g1v0639000
- lotjagi2g1v0007600
- lotjagi2g1v0067900
- lotjagi2g1v0069100
- lotjagi2g1v0069700
- lotjagi2g1v0078100
- lotjagi2g1v0098800
- lotjagi2g1v0118300
- lotjagi2g1v0118600
- lotjagi2g1v0120800
- lotjagi2g1v0121000_lc
- lotjagi2g1v0131100
- lotjagi2g1v0146300_lc
- lotjagi2g1v0171600
- lotjagi2g1v0174600
- lotjagi2g1v0174700
- lotjagi2g1v0175000_lc
- lotjagi2g1v0175200
- lotjagi2g1v0175300_lc
- lotjagi2g1v0175400_lc
- lotjagi2g1v0175700
- lotjagi2g1v0178300
- lotjagi2g1v0180300
- lotjagi2g1v0180600
- lotjagi2g1v0186500
- lotjagi2g1v0186700
- lotjagi2g1v0186800
- lotjagi2g1v0187100_lc
- lotjagi2g1v0205800
- lotjagi2g1v0207200
- lotjagi2g1v0310200
- lotjagi2g1v0310300
- lotjagi2g1v0311500
- lotjagi2g1v0311700
- lotjagi2g1v0341900_lc
- lotjagi2g1v0342000
- lotjagi2g1v0436500
- lotjagi3g1v0026800
- lotjagi3g1v0027100
- lotjagi3g1v0045400
- lotjagi3g1v0057500
- lotjagi3g1v0090300
- lotjagi3g1v0090500
- lotjagi3g1v0090600
- lotjagi3g1v0105200
- lotjagi3g1v0145500
- lotjagi3g1v0190100
- lotjagi3g1v0199400
- lotjagi3g1v0205300
- lotjagi3g1v0212000
- lotjagi3g1v0212200
- lotjagi3g1v0212400
- lotjagi3g1v0212600_lc
- lotjagi3g1v0213000
- lotjagi3g1v0213100_lc
- lotjagi3g1v0214000
- lotjagi3g1v0214400
- lotjagi3g1v0214600
- lotjagi3g1v0221600
- lotjagi3g1v0238500
- lotjagi3g1v0254800
- lotjagi3g1v0305800
- lotjagi3g1v0310400
- lotjagi3g1v0385700
- lotjagi3g1v0421400
- lotjagi3g1v0421500_lc
- lotjagi3g1v0421800
- lotjagi3g1v0422200
- lotjagi3g1v0422400
- lotjagi3g1v0422700_lc
- lotjagi3g1v0422800
- lotjagi3g1v0422900
- lotjagi3g1v0425100_lc
- lotjagi3g1v0527200
- lotjagi4g1v0059300
- lotjagi4g1v0099400
- lotjagi4g1v0126300
- lotjagi4g1v0287600
- lotjagi4g1v0453700
- lotjagi4g1v0453900
- lotjagi5g1v0018400
- lotjagi5g1v0114700
- lotjagi5g1v0135800
- lotjagi5g1v0211200
- lotjagi5g1v0240400
- lotjagi5g1v0295200
- lotjagi6g1v0094600_lc
- lotjagi6g1v0133200
- lotjagi6g1v0183600
- lotjagi6g1v0183700
- lotjagi6g1v0193000
- lotjagi6g1v0194500
- lotjagi6g1v0195900
- lotjagi6g1v0201000

External stimuli response > pathogen > effector-triggered immunity (ETI) network > TNL-mediated effector-triggered immunity > regulatory protein (ADR) (2):
lotjagi5g1v0023000, lotjagi5g1v0023100

External stimuli response > pathogen > effector-triggered immunity (ETI) network > TNL-mediated effector-triggered immunity > regulatory protein (NRG) (7):
- lotjagi1g1v0033100
- lotjagi2g1v0398100
- lotjagi4g1v0108700
- lotjagi4g1v0109000
- lotjagi4g1v0109200
- lotjagi4g1v0109300
- lotjagi4g1v0109400

External stimuli response > pathogen > effector-triggered immunity (ETI) network > TNL-mediated effector-triggered immunity > posttranscriptional regulatory protein (FPA) (2):
- lotjagi3g1v0032200_lc
- lotjagi3g1v0500200
